Ubiquinone biosynthesis in Hypholoma sublateritium FD-334 SS-4

Class: Cofactor biosynthesis. Proteins placed by automatic annotation (unreviewed entries).

Member: 2-methoxy-6-polyprenyl-1,4-benzoquinol methylase (EC 2.1.1.201). Genes: COQ5 (HYPSUDRAFT_39218, A0A0D2P5U8)
  a 2-methoxy-6-(all-trans-polyprenyl)benzene-1,4-diol + S-adenosyl-L-methionine = a 5-methoxy-2-methyl-3-(all-trans-polyprenyl)benzene-1,4-diol + S-adenosyl-L-homocysteine + H(+) [RHEA:28286]
Member: 4-hydroxybenzoate polyprenyltransferase (EC 2.5.1.39). Genes: HYPSUDRAFT_172444 (A0A0D2P530), HYPSUDRAFT_137304 (A0A0D2PW99), HYPSUDRAFT_60914 (A0A0D2QEQ7)
  an all-trans-polyprenyl diphosphate + 4-hydroxybenzoate = a 4-hydroxy-3-(all-trans-polyprenyl)benzoate + diphosphate [RHEA:44504]
Member: 3-demethoxyubiquinol 3-hydroxylase (EC 1.14.99.60). Genes: COQ7 (HYPSUDRAFT_131680, A0A0D2LI04)
  a 5-methoxy-2-methyl-3-(all-trans-polyprenyl)benzene-1,4-diol + AH2 + O2 = a 3-demethylubiquinol + A + H2O [RHEA:50908]
Member: 4-hydroxy-3-methoxy-5-polyprenylbenzoate decarboxylase (EC 4.1.1.130). Genes: COQ4 (HYPSUDRAFT_47614, A0A0D2KNN0)
  a 4-hydroxy-3-methoxy-5-(all-trans-polyprenyl)benzoate + H(+) = a 2-methoxy-6-(all-trans-polyprenyl)phenol + CO2 [RHEA:81179]
Member: 2-methoxy-6-polyprenylphenol 4-hydroxylase (EC 1.14.15.46); 4-hydroxy-3-polyprenylbenzoate 5-hydroxylase (EC 1.14.15.45). Genes: COQ6 (HYPSUDRAFT_156490, A0A0D2MVV1)
  a 2-methoxy-6-(all-trans-polyprenyl)phenol + 2 reduced [2Fe-2S]-[ferredoxin] + O2 + 2 H(+) = a 2-methoxy-6-(all-trans-polyprenyl)benzene-1,4-diol + 2 oxidized [2Fe-2S]-[ferredoxin] + H2O [RHEA:81183]
  a 4-hydroxy-3-(all-trans-polyprenyl)benzoate + 2 reduced [2Fe-2S]-[ferredoxin] + O2 + 2 H(+) = a 3,4-dihydroxy-5-(all-trans-polyprenyl)benzoate + 2 oxidized [2Fe-2S]-[ferredoxin] + H2O [RHEA:81195]
Other members. Genes: HYPSUDRAFT_72425 (A0A0D2N6H7)
